Organism: Selaginella moellendorffii
Source: MapMan bin assignment (PLAZA 5.0)

Plastidial (2):
SMO367G0591, SMO244G0022

Endoplasmic reticulum (7):
SMO117G0246, SMO118G0061, SMO144G0071, SMO164G0177, SMO230G0108, SMO358G0346, SMO367G0950

Mitochondrial lysophosphatidate (1):
SMO358G0092

Diacylglycerol kinase (4):
SMO118G0345, SMO203G0186, SMO236G0133, SMO353G0307

Lyso-glycerophospholipid acyltransferase (1):
SMO356G0188

MapMan bin: Lipid metabolism > glycerolipid biosynthesis > phosphatidate
Identifier: 5.2.1
Parent bin: Lipid metabolism > glycerolipid biosynthesis
Child terms with annotated genes: Lipid metabolism > glycerolipid biosynthesis > phosphatidate > plastidial phosphatidate biosynthesis (2); Lipid metabolism > glycerolipid biosynthesis > phosphatidate > endoplasmic reticulum phosphatidate biosynthesis (7); Lipid metabolism > glycerolipid biosynthesis > phosphatidate > mitochondrial lysophosphatidate biosynthesis (1); Lipid metabolism > glycerolipid biosynthesis > phosphatidate > diacylglycerol kinase (4); Lipid metabolism > glycerolipid biosynthesis > phosphatidate > lyso-glycerophospholipid acyltransferase (1)
